# Integrated stress response (ISR) signaling pathway - Methylibium sp. Pch-M
KEGG pathway metp04156
Organism: Methylibium sp. Pch-M (Prokaryotes > Bacteria > Betaproteobacteria > Methylibium)
The steps and any description are KEGG's general ones. This genome's genes are matched to them by orthology.
Only part of this genome's gene assignments is listed here.
Class: Cellular Processes > Cell growth and death

Genes:
  C1M51_16070: molecular chaperone DnaK [K04043]
  groEL (C1M51_04480): molecular chaperone GroEL [K04077; EC 5.6.1.7]
  groL (C1M51_11275): chaperonin GroEL [K04077; EC 5.6.1.7]
  C1M51_05420: molecular chaperone HtpG [K04079]
  C1M51_14110: gamma-glutamylcyclotransferase [K07232; EC 4.3.2.7]
